Organism: Prosthecochloris vibrioformis. Proteins placed by automatic annotation (unreviewed entries).

Sub-pathway: isopentenyl diphosphate from 1-deoxy-D-xylulose 5-phosphate
Step 1 of 6: 1-deoxy-D-xylulose-5-phosphate reductoisomerase (EC 1.1.1.267). Genes: dxr (FGF68_07260, A0A5C4RYY7)
  2-C-methyl-D-erythritol 4-phosphate + NADP(+) = 1-deoxy-D-xylulose 5-phosphate + NADPH + H(+) [RHEA:13717]
Step 2 of 6: 2-C-methyl-D-erythritol 4-phosphate cytidylyltransferase (EC 2.7.7.60). Genes: ispD (FGF68_03895, A0A5C4S237)
  2-C-methyl-D-erythritol 4-phosphate + CTP + H(+) = 4-CDP-2-C-methyl-D-erythritol + diphosphate [RHEA:13429]
Step 3 of 6: 4-(cytidine 5'-diphospho)-2-C-methyl-D-erythritol kinase (EC 2.7.1.148). Genes: ispE (FGF68_03320, A0A5C4S1A1)
  4-CDP-2-C-methyl-D-erythritol + ATP = 4-CDP-2-C-methyl-D-erythritol 2-phosphate + ADP + H(+) [RHEA:18437]
Step 4 of 6: 2-C-methyl-D-erythritol 2,4-cyclodiphosphate synthase (EC 4.6.1.12). Genes: ispF (FGF68_03105, A0A5C4S299)
  4-CDP-2-C-methyl-D-erythritol 2-phosphate = 2-C-methyl-D-erythritol 2,4-cyclic diphosphate + CMP [RHEA:23864]
Step 5 of 6: (E)-4-hydroxy-3-methylbut-2-enyl-diphosphate synthase (flavodoxin) (EC 1.17.7.3). Genes: ispG (FGF68_07675, A0A5C4RZ55)
  (2E)-4-hydroxy-3-methylbut-2-enyl diphosphate + oxidized [flavodoxin] + H2O + 2 H(+) = 2-C-methyl-D-erythritol 2,4-cyclic diphosphate + reduced [flavodoxin] [RHEA:43604]
Step 6 of 6: 4-hydroxy-3-methylbut-2-enyl diphosphate reductase (EC 1.17.7.4). Genes: ispH (FGF68_06250, A0A5C4S1P6)
  dimethylallyl diphosphate + 2 oxidized [2Fe-2S]-[ferredoxin] + H2O = (2E)-4-hydroxy-3-methylbut-2-enyl diphosphate + 2 reduced [2Fe-2S]-[ferredoxin] + 2 H(+) [RHEA:24825]
  isopentenyl diphosphate + 2 oxidized [2Fe-2S]-[ferredoxin] + H2O = (2E)-4-hydroxy-3-methylbut-2-enyl diphosphate + 2 reduced [2Fe-2S]-[ferredoxin] + 2 H(+) [RHEA:24488]

Pathway: isopentenyl diphosphate biosynthesis via DXP pathway (isoprenoid biosynthesis) in Prosthecochloris vibrioformis.
